FMN biosynthesis in Capnocytophaga cynodegmi

Class: Cofactor biosynthesis. Proteins placed by automatic annotation (unreviewed entries).

Sub-pathway: FMN from riboflavin (ATP route)
Step 1 of 1: riboflavin kinase (EC 2.7.1.26); FAD synthase (EC 2.7.7.2). Genes: CCYN2B_40048 (A0A0B7HIB2)
  riboflavin + ATP = FMN + ADP + H(+) [RHEA:14357]
  FMN + ATP + H(+) = FAD + diphosphate [RHEA:17237]
